# beta-Alanine metabolism - Frateuria edaphi
KEGG pathway fed00410
Organism: Frateuria edaphi (Prokaryotes > Bacteria > other Gammaproteobacteria > Frateuria)
Genes are placed on KEGG's reference pathway by orthology. The organism may not use every step.
Class: Metabolism > Metabolism of other amino acids

[Reactions]
  Propenoyl-CoA <=> 3-Hydroxypropionyl-CoA. 3-Hydroxypropionyl-CoA <=> Propenoyl-CoA + H2O (R03045, EC 4.2.1.17). Catalysed by 3-hydroxyacyl-CoA dehydrogenase / enoyl-CoA hydratase / 3-hydroxybutyryl-CoA epimerase: LQ772_09140.
  beta-Alanine => Pantothenate. ATP + (R)-Pantoate + beta-Alanine <=> AMP + Diphosphate + Pantothenate (R02473, EC 6.3.2.1). Catalysed by pantoate--beta-alanine ligase: panC (LQ772_06015).
  L-Aspartate => beta-Alanine. L-Aspartate <=> beta-Alanine + CO2 (R00489, EC 4.1.1.11). Catalysed by aspartate 1-decarboxylase: LQ772_10475.
  3-Aminopropanal => beta-Alanine. 3-Aminopropanal + NAD+ + H2O <=> beta-Alanine + NADH + H+ (R00904, EC 1.2.1.3). Catalysed by aldehyde dehydrogenase (NAD+): LQ772_09610.
  4-Aminobutyraldehyde => 4-Aminobutanoate. 4-Aminobutyraldehyde + NAD+ + H2O <=> 4-Aminobutanoate + NADH + H+ (R02549, EC 1.2.1.3). Catalysed by aldehyde dehydrogenase (NAD+): LQ772_09610.
